MapMan bin: Cell cycle organisation > mitosis and meiosis > sister chromatid separation > cohesin loading > SCC2-SCC4 adherin complex > adherin (SCC2)
Species: Triticum turgidum
Database: MapMan bin assignment (PLAZA 5.0)
Identifier: 13.3.4.2.1.1
Parent bin: Cell cycle organisation > mitosis and meiosis > sister chromatid separation > cohesin loading > SCC2-SCC4 adherin complex

Genes assigned to this bin (2):
- TRITD2Av1G146870
- TRITD2Bv1G129320
